L-homocysteine biosynthesis in Shimazuella alba

Class: Amino-acid biosynthesis. Proteins placed by automatic annotation (unreviewed entries).

Sub-pathway: L-homocysteine from S-adenosyl-L-homocysteine
Step 1 of 1: adenosylhomocysteinase (EC 3.13.2.1). Genes: ahcY (GSM42_16900, A0A6I4W4X6)
  S-adenosyl-L-homocysteine + H2O = L-homocysteine + adenosine [RHEA:21708]
